# GPSM1
Organism: Homo sapiens
Evidence: text mining, prediction, high-throughput screens or automatic expansion of pathway diagrams; not curated as such by hand
Identifier: Q86YR5
Protein name: G protein-signaling modulator 1

Text-mined or predicted regulation:
1. Transcription factors without a cited paper, each regulates transcription of GPSM1: CTCF, EGR1, ESR1, HNF4A, SOX2, TFAP2C [PAZAR, DoRothEA confidence D]; CTCFL, KDM5B, MAF, MAZ, MBD2, MBD3, MYNN, SREBF2, THAP1, ZBTB7A, ZHX1, ZNF263 [ReMap, DoRothEA confidence D]; HSF1, NR2F1 [ARACNe-GTEx, ReMap, DoRothEA confidence C]